RNA processing > organelle machinery > RNA modification > C-to-U RNA editing > PPR-type RNA editing factor activities > RNA editing factor (YS1)
Lotus japonicus, MapMan bin assignment (PLAZA 5.0)

Identifier: 16.11.3.3.4.40
Parent bin: RNA processing > organelle machinery > RNA modification > C-to-U RNA editing > PPR-type RNA editing factor activities

Genes assigned to this bin (1):
- LjContig00408g0004438
